Organism: Pseudomonas helleri. Proteins placed by automatic annotation (unreviewed entries).

Sub-pathway: CO(2) and NH(3) from urea (urease route)
Step 1 of 1: urease (EC 3.5.1.5). Genes: ureA (GHO30_09910, A0A0J6I9S2), ureA (GHO30_19985, A0A0J6IAD3), ureB (GHO30_09925, A0A0J6JE40), ureC (GHO30_19975, A0A6A7ZE80), ureC (GHO30_09930, A0A6L5HXK5)
  urea + 2 H2O + H(+) = hydrogencarbonate + 2 NH4(+) [RHEA:20557]

Pathway: urea degradation (nitrogen metabolism) in Pseudomonas helleri.
